Fatty Acid Metabolism in Vibrio vulnificus CECT 4999
Subsystem of EMBL GEMs Vibrio vulnificus CECT 4999, a genome-scale metabolic model of Vibrio vulnificus CECT 4999. It holds 5 reactions and 5 genes.
The model file names no subsystems; reactions are grouped by the subsystem or pathway that their identifiers have in BiGG, VMH, KEGG or MetaCyc, so a group may be only a fragment of its pathway.

- H+ + NADPH + O2 + Palmitoyl-CoA (n-C16:0CoA) → 2 H2O + Hexadecenoyl-CoA (n-C16:1CoA) + NADP+ in the cytosol. Palmitoyl CoA desaturase  n C160CoA   n C161CoA (EC 1.14.19.1), encoded by WP_080729661.1.
- H+ + NADPH + O2 + Stearoyl-CoA (n-C18:0CoA) → 2 H2O + NADP+ + Octadecenoyl-CoA (n-C18:1CoA) in the cytosol. Stearoyl CoA desaturase  n C180CoA   n C181CoA (EC 1.14.19.1), encoded by WP_080729661.1.
- ATP + 7 CoA + 6 FAD + 6 H2O + 6 NAD+ + Tetradecanoate (n-C14:0) → 7 Acetyl-CoA + AMP + 6 FADH2 + 6 H+ + 6 NADH + Diphosphate in the cytosol. Fatty acid oxidation (tetradecanoate), encoded by WP_017419827.1 and WP_017419828.1 and WP_017420995.1 and WP_017790054.1.
- ATP + 8 CoA + 7 FAD + 7 H2O + Hexadecanoate (n-C16:0) + 7 NAD+ → 8 Acetyl-CoA + AMP + 7 FADH2 + 7 H+ + 7 NADH + Diphosphate in the cytosol. Fatty acid oxidation (n-C16:0), encoded by WP_017419827.1 and WP_017419828.1 and WP_017420995.1 and WP_017790054.1.
- ATP + 9 CoA + 8 FAD + 8 H2O + 8 NAD+ + Octadecanoate (n-C18:0) → 9 Acetyl-CoA + AMP + 8 FADH2 + 8 H+ + 8 NADH + Diphosphate in the cytosol. Fatty acid oxidation (octadecanoate), encoded by WP_017419827.1 and WP_017419828.1 and WP_017420995.1 and WP_017790054.1.

Genes: WP_080729661.1, WP_017419827.1, WP_017419828.1, WP_017420995.1, WP_017790054.1